MapMan bin: RNA biosynthesis > organelle machinery > RNA polymerase activities > plastid-encoded RNA polymerase (PEP) complex > regulatory co-factor components > component TAC16
Species: Actinidia chinensis
Database: MapMan bin assignment (PLAZA 5.0)
Identifier: 15.6.1.2.3.6
Parent bin: RNA biosynthesis > organelle machinery > RNA polymerase activities > plastid-encoded RNA polymerase (PEP) complex > regulatory co-factor components

Genes assigned to this bin (2):
- Actinidia33767
- Actinidia08543
